# Glycosaminoglycan biosynthesis - keratan sulfate - Emys orbicularis (European pond turtle)
KEGG pathway eob00533
Organism: Emys orbicularis (European pond turtle) (Eukaryotes > Animals > Reptiles > Testudines)
Derived from the reference map by orthology, which does not show that the pathway is active here.
Only part of this genome's gene assignments is listed here.
Class: Metabolism > Glycan biosynthesis and metabolism

[Genes]
  FUT8 (135877303): glycoprotein 6-alpha-L-fucosyltransferase [K00717; EC 2.4.1.68]
  B3GNT2 (135876059): N-acetyllactosaminide beta-1,3-N-acetylglucosaminyltransferase [K00741; EC 2.4.1.149]
  ST3GAL3 (135882270): N-acetyllactosaminide alpha-2,3-sialyltransferase (sialyltransferase 6) [K00781; EC 2.4.3.6]
  CHST1 (135876980): keratan sulfate 6-sulfotransferase 1 [K01022; EC 2.8.2.21]
  ST3GAL2 (135888840): beta-galactoside alpha-2,3-sialyltransferase (sialyltransferase 4B) [K03368; EC 2.4.3.2, 2.4.3.4]
  CHST2 (135883853): carbohydrate 6-sulfotransferase 2 [K04745; EC 2.8.2.-]
  B4GALT1 (135879995): beta-1,4-galactosyltransferase 1 [K07966; EC 2.4.1.22, 2.4.1.90, 2.4.1.38, 2.4.1.-]
  B4GALT2 (135882452): beta-1,4-galactosyltransferase 2 [K07967; EC 2.4.1.22, 2.4.1.90, 2.4.1.38, 2.4.1.-]
  B3GNT7 (135884146): beta-1,3-N-acetylglucosaminyltransferase 7 [K09664; EC 2.4.1.-]
  135889014: carbohydrate 6-sulfotransferase 6 [K09671; EC 2.8.2.-]
